A KEGG organism pathway
Organism: Kryptolebias marmoratus (mangrove rivulus) (Eukaryotes > Animals > Fishes > other Teleostei) (part 2 of 2)
Genes are placed on KEGG's reference pathway by orthology. The organism may not use every step.

Genes:
- lpar3 (108230661): lysophosphatidic acid receptor 3 [K04294]
- s1pr5a (108236055): sphingosine 1-phosphate receptor 5a [K04295]
- s1pr5b (108244324): sphingosine 1-phosphate receptor 5b [K04295]
- 108228667: leukotriene B4 receptor 1-like [K04296]
- 108228670: leukotriene B4 receptor 1-like [K04296]
- 108237333: delta-type opioid receptor-like [K04296]
- si:dkey-148a17.6 (108237334): leukotriene B4 receptor 1 [K04296]
- 108247673: leukotriene B4 receptor 1-like [K04296]
- 108247674: C-C chemokine receptor type 7-like [K04296]
- ltb4r (108251152): leukotriene B4 receptor 1 [K04296]
- 112451385: leukotriene B4 receptor 1-like [K04296]
- ltb4r2b (108232763): leukotriene B4 receptor 2b [K04297]
- ltb4r2a (108251155): leukotriene B4 receptor 2a [K04297]
- 108229728: P2Y purinoceptor 14 [K04299]
- 108247163: P2Y purinoceptor 14-like [K04299]
- rxfp1 (108236685): relaxin receptor 1 isoform X1 [K04306]
- rxfp2a (108237024): relaxin receptor 2a isoform X1 [K04307]
- 108232656: prolactin-releasing peptide receptor-like [K04314]
- prlh2r (108233779): prolactin releasing hormone 2 receptor [K04314]
- 108236457: prolactin-releasing peptide receptor [K04314]
- si:dkey-202l22.3 (108243517): 7 transmembrane receptor domain-containing protein [K04314]
- mchr1a (108242706): melanin-concentrating hormone receptor 1 [K04320]
- 108229417: cysteinyl leukotriene receptor 1-like [K04322]
- cysltr1 (108237965): cysteinyl leukotriene receptor 1 [K04322]
- calcr (108240864): calcitonin gene-related peptide type 1 receptor isoform X1 [K04576]
- calcrl2 (108233158): calcitonin gene-related peptide type 1 receptor isoform X1 [K04577]
- calcrla (108244304): calcitonin gene-related peptide type 1 receptor [K04577]
- calcrlb (108250322): calcitonin gene-related peptide type 1 receptor isoform X1 [K04577]
- 108228704: corticotropin-releasing factor receptor 1 [K04578]
- crhr1 (108228790): corticotropin-releasing factor receptor 1 [K04578]
- crhr2 (108241695): corticotropin-releasing factor receptor 2 [K04579]
- 108235843: glucagon-like peptide 2 receptor [K04582]
- 108237113: glucagon receptor [K04583]
- gcgra (108241372): glucagon receptor isoform X2 [K04583]
- gcgrb (108241437): glucagon receptor isoform X1 [K04583]
- ghrhrl (108230545): growth hormone releasing hormone receptor, like [K04584]
- pth1r (108241722): parathyroid hormone/parathyroid hormone-related peptide receptor [K04585]
- pth3r (108246415): parathyroid hormone 3 receptor isoform X1 [K04585]
- pth2ra (108238529): parathyroid hormone 2 receptor a [K04586]
- adcyap1r1a (108232845): adenylate cyclase activating polypeptide 1a (pituitary) receptor type I isoform X1 [K04587]
- adcyap1r1b (108246655): pituitary adenylate cyclase-activating polypeptide type I receptor isoform X1 [K04587]
- 108249841: secretin receptor isoform X2 [K04588]
- vipr1b (108230246): vasoactive intestinal polypeptide receptor 1b [K04589]
- 108238634: vasoactive intestinal polypeptide receptor-like isoform X1 [K04589]
- 108241651: pituitary adenylate cyclase-activating polypeptide type I receptor-like [K04589]
- 108246657: pituitary adenylate cyclase-activating polypeptide type I receptor [K04589]
- 108234690: vasoactive intestinal polypeptide receptor 2 [K04590]
- vipr2 (108243830): vasoactive intestinal polypeptide receptor 2 [K04590]
- grm1b (108239081): metabotropic glutamate receptor 1 [K04603]
- grm1a (108240124): metabotropic glutamate receptor 1 isoform X1 [K04603]
- grm5a (108236979): glutamate receptor, metabotropic 5a [K04604]
- grm5b (108244640): metabotropic glutamate receptor 5b [K04604]
- grm2b (108231426): glutamate receptor, metabotropic 2b [K04605]
- grm2a (108235786): glutamate receptor, metabotropic 2a [K04605]
- grm3 (108230065): metabotropic glutamate receptor 3 [K04606]
- 108231655: metabotropic glutamate receptor 4 [K04607]
- 108232136: metabotropic glutamate receptor 4 isoform X1 [K04607]
- grm6a (108228703): glutamate receptor, metabotropic 6a [K04608]
- grm6b (108244402): metabotropic glutamate receptor 7 [K04608]
- 108235264: metabotropic glutamate receptor 7-like [K04609]
- grm7 (108251226): metabotropic glutamate receptor 7 isoform X1 [K04609]
- grm8a (108235099): glutamate receptor, metabotropic 8a isoform X1 [K04610]
- 108250582: metabotropic glutamate receptor 8-like [K04610]
- gabbr2 (108241891): gamma-aminobutyric acid type B receptor subunit 2 isoform X1 [K04615]
- gabbr1a (108249863): gamma-aminobutyric acid type B receptor subunit 1 [K04615]
- gpr156 (108232345): probable G-protein coupled receptor 156 isoform X1 [K04617]
- chrna1 (108247266): acetylcholine receptor subunit alpha [K04803]
- chrna2b (108242463): neuronal acetylcholine receptor subunit alpha-2 [K04804]
- chrna3 (108240269): neuronal acetylcholine receptor subunit alpha-3 isoform X1 [K04805]
- chrna4b (108233067): neuronal acetylcholine receptor subunit alpha-4b [K04806]
- chrna5 (108240270): neuronal acetylcholine receptor subunit alpha-5 [K04807]
- chrna6 (108236415): neuronal acetylcholine receptor subunit alpha-6 isoform X1 [K04808]
- 108243013: neuronal acetylcholine receptor subunit alpha-3 isoform X1 [K04808]
- chrna7a (108234752): neuronal acetylcholine receptor subunit alpha-7a [K04809]
- chrna8 (108236399): neuronal acetylcholine receptor subunit alpha-7 [K04809]
- 108241051: neuronal acetylcholine receptor subunit alpha-7 [K04809]
- chrna11 (108242134): cholinergic receptor, nicotinic, alpha 11 [K04809]
- 108243019: neuronal acetylcholine receptor subunit alpha-7 isoform X1 [K04809]
- chrna9a (108229903): neuronal acetylcholine receptor subunit alpha-9-I isoform X1 [K04810]
- 108242416: neuronal acetylcholine receptor subunit alpha-9-II [K04810]
- chrna10a (108235984): neuronal acetylcholine receptor subunit alpha-10a [K04811]
- 108251772: neuronal acetylcholine receptor subunit alpha-9 [K04811]
- chrnb1l (108247709): cholinergic receptor, nicotinic, beta 1 (muscle) like [K04812]
- chrnb1 (108247719): acetylcholine receptor subunit beta [K04812]
- 108236332: neuronal acetylcholine receptor subunit beta-2 [K04813]
- chrnb2 (108241092): neuronal acetylcholine receptor subunit beta-2 [K04813]
- 108243014: neuronal acetylcholine receptor subunit beta-2 [K04813]
- chrnb3a (108236400): neuronal acetylcholine receptor subunit beta-3a [K04814]
- 108243086: neuronal acetylcholine receptor subunit non-alpha-2 [K04814]
- chrnb4 (108240247): neuronal acetylcholine receptor subunit beta-4 isoform X1 [K04815]
- chrnd (108250616): acetylcholine receptor subunit delta isoform X1 [K04816]
- chrne (108248282): acetylcholine receptor subunit epsilon [K04817]
- chrng (108239479): acetylcholine receptor subunit gamma isoform X1 [K04818]
- 108228786: trace amine-associated receptor 13c-like [K05051]
- 108228787: trace amine-associated receptor 13c-like [K05051]
- 108228788: trace amine-associated receptor 13c-like [K05051]
- 108228850: trace amine-associated receptor 13c-like [K05051]
- 108229021: trace amine-associated receptor 13c-like [K05051]
- 108229044: trace amine-associated receptor 13c-like [K05051]
- 108229076: trace amine-associated receptor 13c-like [K05051]
- 108229104: trace amine-associated receptor 13c-like [K05051]
- 108229282: trace amine-associated receptor 13c-like [K05051]
- 108229430: trace amine-associated receptor 13c-like [K05051]
- 108229457: trace amine-associated receptor 13c-like [K05051]
- 108229679: trace amine-associated receptor 13c-like [K05051]
- 108232439: trace amine-associated receptor 13c-like [K05051]
- 108238822: trace amine-associated receptor 13c-like [K05051]
- 108238825: trace amine-associated receptor 13c-like [K05051]
- 108241479: trace amine-associated receptor 13c-like [K05051]
- 108243550: trace amine-associated receptor 13c-like [K05051]
- 108243551: trace amine-associated receptor 13c-like [K05051]
- 108245006: trace amine-associated receptor 13c-like [K05051]
- 108245466: trace amine-associated receptor 1-like [K05051]
- 108247823: trace amine-associated receptor 1-like [K05051]
- 108247827: trace amine-associated receptor 1-like [K05051]
- 108247828: trace amine-associated receptor 1-like [K05051]
- 108247831: trace amine-associated receptor 1-like [K05051]
- 108247832: trace amine-associated receptor 1-like [K05051]
- 108247833: trace amine-associated receptor 1-like [K05051]
- 108247835: trace amine-associated receptor 1-like [K05051]
- 108247836: trace amine-associated receptor 1-like [K05051]
- 108247838: trace amine-associated receptor 1-like [K05051]
- 108247840: trace amine-associated receptor 1-like [K05051]
- 108247841: trace amine-associated receptor 1-like [K05051]
- 108247842: trace amine-associated receptor 1-like [K05051]
- 108247843: trace amine-associated receptor 1-like [K05051]
- 108247844: trace amine-associated receptor 1-like [K05051]
- 108247846: trace amine-associated receptor 1-like [K05051]
- 108247847: trace amine-associated receptor 1-like [K05051]
- 108247848: trace amine-associated receptor 1-like [K05051]
- 108247849: trace amine-associated receptor 1-like [K05051]
- 108247850: trace amine-associated receptor 1-like [K05051]
- 108247851: trace amine-associated receptor 1-like [K05051]
- 108247852: trace amine-associated receptor 1-like [K05051]
- 108247853: trace amine-associated receptor 1-like [K05051]
- 108247854: trace amine-associated receptor 1-like [K05051]
- 108247857: trace amine-associated receptor 1-like [K05051]
- 108247863: trace amine-associated receptor 13c-like [K05051]
- 108247865: trace amine-associated receptor 13c-like [K05051]
- 108247866: trace amine-associated receptor 13c-like [K05051]
- 108247868: trace amine-associated receptor 13c-like [K05051]
- 108247869: trace amine-associated receptor 13c-like [K05051]
- 108247870: trace amine-associated receptor 13c-like [K05051]
- 108247871: trace amine-associated receptor 13c-like [K05051]
- 108247872: trace amine-associated receptor 13c-like [K05051]
- 108247873: trace amine-associated receptor 13c-like [K05051]
- 108250583: trace amine-associated receptor 13c-like [K05051]
- 108250584: trace amine-associated receptor 8a-like [K05051]
- 108250585: trace amine-associated receptor 13c-like [K05051]
- 108250587: trace amine-associated receptor 1-like [K05051]
- 108250590: trace amine-associated receptor 13c-like [K05051]
- 108250592: trace amine-associated receptor 13c-like [K05051]
- 108250593: trace amine-associated receptor 13c-like [K05051]
- 108251063: trace amine-associated receptor 13c-like [K05051]
- 108251064: trace amine-associated receptor 13c-like [K05051]
- 108251131: trace amine-associated receptor 13c-like [K05051]
- 108251176: trace amine-associated receptor 13c-like [K05051]
- 108251177: trace amine-associated receptor 13c-like [K05051]
- 108251179: trace amine-associated receptor 13c-like [K05051]
- 108251183: trace amine-associated receptor 13c-like [K05051]
- 108251184: trace amine-associated receptor 13c-like [K05051]
- 112449952: trace amine-associated receptor 13c-like [K05051]
- 112450022: trace amine-associated receptor 1-like [K05051]
- nmur3 (108231570): neuromedin-U receptor 1 [K05052]
- 108234054: LOW QUALITY PROTEIN: pyrokinin-1 receptor-like [K05052]
- nmur1a (108234237): neuromedin-U receptor 1 [K05052]
- 108238279: neuromedin-U receptor 1-like [K05052]
- mchr2b (108242044): melanin-concentrating hormone receptor 2 [K05054]
- lepr (108238470): leptin receptor isoform X1 [K05062]
- ghra (108233781): growth hormone receptor a precursor [K05080]
- ghrb (108250916): growth hormone receptor b precursor [K05080]
- 108251543: growth hormone receptor-like [K05080]
- prlra (108231042): prolactin receptor precursor [K05081]
- gabra3 (108233800): gamma-aminobutyric acid receptor subunit alpha-3 isoform X1 [K05175]
- gabra6b (108238879): gamma-aminobutyric acid receptor subunit alpha-6 [K05175]
- gabra1 (108238941): gamma-aminobutyric acid receptor subunit alpha-1 isoform X1 [K05175]
- gabra5 (108240204): gamma-aminobutyric acid receptor subunit alpha-5 [K05175]
- gabra6a (108240585): gamma-aminobutyric acid receptor subunit alpha-6a [K05175]
- gabra2a (108247023): gamma-aminobutyric acid receptor subunit alpha-2 isoform X1 [K05175]
- gabra4 (108248737): gamma-aminobutyric acid receptor subunit alpha-4 [K05175]
- 108248738: gamma-aminobutyric acid receptor subunit alpha-2 [K05175]
- 108249475: gamma-aminobutyric acid receptor subunit alpha-5 [K05175]
- 108239005: gamma-aminobutyric acid receptor subunit beta-2 [K05181]
- gabrb3 (108240203): gamma-aminobutyric acid receptor subunit beta-3 isoform X2 [K05181]
- gabrb2a (108240584): gamma-aminobutyric acid receptor subunit beta-2a isoform X1 [K05181]
- gabrb1 (108247011): gamma-aminobutyric acid receptor subunit beta-1 [K05181]
- 108249474: gamma-aminobutyric acid receptor subunit beta-3 isoform X1 [K05181]
- gabrd (108233140): gamma-aminobutyric acid receptor subunit delta [K05184]
- gabrg2 (108238940): gamma-aminobutyric acid receptor subunit gamma-2 isoform X1 [K05186]
- 108240175: gamma-aminobutyric acid receptor subunit gamma-3 [K05186]
- gabrg1 (108247012): gamma-aminobutyric acid receptor subunit gamma-1 [K05186]
- 108251186: gamma-aminobutyric acid receptor subunit gamma-3-like isoform X1 [K05186]
- gabrp (108245822): gamma-aminobutyric acid receptor subunit pi isoform X2 [K05189]
- gabrzb (108246566): gamma-aminobutyric acid receptor subunit pi [K05189]
- 108232746: gamma-aminobutyric acid receptor subunit rho-1 [K05190]
- gabrr3a (108236976): gamma-aminobutyric acid receptor subunit rho-3a [K05190]
- gabrr2a (108245029): gamma-aminobutyric acid receptor subunit rho-2a [K05190]
- 108248739: gamma-aminobutyric acid receptor subunit rho-1 isoform X1 [K05190]
- 108248740: gamma-aminobutyric acid receptor subunit rho-2-like isoform X1 [K05190]
- 108248826: gamma-aminobutyric acid receptor subunit rho-3 [K05190]
- gabrb4 (108233895): gamma-aminobutyric acid receptor subunit beta-4 isoform X1 [K05192]
- glra1 (108243973): glycine receptor subunit alphaZ1 isoform X1 [K05193]
- glra2 (108239788): glycine receptor subunit alpha-2 isoform X1 [K05194]
- 108250451: glycine receptor subunit alpha-1 [K05195]
- glrbb (108236681): glycine receptor, beta b isoform X1 [K05196]
- 108246923: glycine receptor subunit beta isoform X1 [K05196]
- gria1a (108237968): glutamate receptor 1a isoform X1 [K05197]
- 108250862: glutamate receptor 1 isoform X2 [K05197]
- gria2b (108236653): glutamate receptor 2b isoform X1 [K05198]
- 108246920: glutamate receptor 2-like isoform X1 [K05198]
- gria3b (108242060): glutamate receptor 3b isoform X1 [K05199]
- gria3a (108247597): glutamate receptor 3a isoform X1 [K05199]
- gria4a (108244639): glutamate receptor 4a isoform X1 [K05200]
- gria4b (108248150): glutamate receptor 4b isoform X1 [K05200]
- 108236014: glutamate receptor ionotropic, kainate 1 isoform X1 [K05201]
- grik1a (108237048): glutamate receptor ionotropic, kainate 1 isoform X1 [K05201]
- 108233439: glutamate receptor ionotropic, kainate 2 isoform X1 [K05202]
- grik2 (108249907): glutamate receptor ionotropic, kainate 2 isoform X1 [K05202]
- grik3 (108235507): glutamate receptor ionotropic, kainate 3 isoform X2 [K05203]
- grik5 (108235506): glutamate receptor ionotropic, kainate 5 isoform X1 [K05205]
- 108247816: glutamate receptor ionotropic, kainate 5 [K05205]
- grid1a (108245836): glutamate receptor ionotropic, delta-1 isoform X1 [K05206]
- grid1b (108250522): glutamate receptor ionotropic, delta-1 isoform X1 [K05206]
- grid2 (108234569): glutamate receptor ionotropic, delta-2 isoform X1 [K05207]
- grin1a (108241403): glutamate receptor ionotropic, NMDA 1a [K05208]
- grin1b (108248095): glutamate receptor ionotropic, NMDA 1b isoform X1 [K05208]
- grin2aa (108242983): glutamate receptor ionotropic, NMDA 2A [K05209]
- grin2ba (108236131): glutamate receptor ionotropic, NMDA 2B [K05210]
- grin2bb (108241544): glutamate receptor, ionotropic, N-methyl D-aspartate 2B, genome duplicate b isoform X1 [K05210]
- grin2ca (108237678): glutamate receptor, ionotropic, N-methyl D-aspartate 2Ca [K05211]
- 108249855: glutamate receptor ionotropic, NMDA 2C [K05211]
- grin2db (108235494): glutamate receptor ionotropic, NMDA 2D [K05212]
- grin2da (108242688): glutamate receptor ionotropic, NMDA 2D [K05212]
- grin3a (108232701): glutamate receptor ionotropic, NMDA 3A [K05213]
- 108239047: glutamate receptor ionotropic, NMDA 3A-like [K05214]
- grin3bb (108251010): glutamate receptor ionotropic, NMDA 3B [K05214]
- p2rx1 (108233905): P2X purinoceptor 1 isoform X1 [K05215]
- p2rx2 (108234517): P2X purinoceptor 2 [K05216]
- p2rx3a (108243046): P2X purinoceptor 3a [K05217]
- p2rx3b (108247498): P2X purinoceptor 3b [K05217]
- p2rx4b (108234961): P2X purinoceptor 4b [K05218]
- p2rx5 (108233838): P2X purinoceptor 5 isoform X1 [K05219]
- p2rx7 (108242760): P2X purinoceptor 7 [K05220]
- trpv1 (108233832): transient receptor potential cation channel subfamily V member 1 [K05222]
- 108248544: transient receptor potential cation channel subfamily V member 1 isoform X1 [K05222]
- 108248545: transient receptor potential cation channel subfamily V member 1 [K05222]
- 108248546: transient receptor potential cation channel subfamily V member 1-like isoform X1 [K05222]
- 108248935: transient receptor potential cation channel subfamily V member 1-like [K05222]
- nmbb (108237340): neuromedin B [K05223]
- apln (108231405): apelin [K05225]
- 108232260: cholecystokinin [K05226]
- 108236357: cholecystokinin [K05226]
- 108236711: endothelin-3 [K05227]
- 108240084: pro-opiomelanocortin-like [K05228]
- 108242478: pro-opiomelanocortin [K05228]
- pmch (108233239): pro-melanin-concentrating hormone [K05229]
- pmchl (108249272): pro-melanin-concentrating hormone [K05229]
- npy (108241197): neuropeptide Y [K05232]
- 108241905: neuropeptide Y [K05232]
- pyyb (108237143): peptide YY [K05233]
- pyya (108245356): peptide YY [K05233]
- nts (108244225): neurotensin [K05235]
- 108249247: somatostatin [K05237]
- sst5 (108249522): somatostatin [K05237]
- tac1 (108242157): tachykinin 1 [K05239]
- tac3a (108244584): tachykinin 3 [K05240]
- avp (108233561): arginine vasopressin [K05242]
- 108233571: oxytocin-neurophysin 1 [K05243]
- gal (108250524): galanin [K05244]
- hcrt (108243789): hypocretin (orexin) neuropeptide [K05246]
- npffl (108231635): neuropeptide FF-amide peptide [K05247]
- uts2a (108232015): urotensin 2 [K05248]
- nmu (108243389): neuromedin U [K05249]
- fshb (108234775): follitropin subunit beta [K05250]
- tshba (108231646): thyrotropin subunit beta [K05251]
- gnrh2 (108239835): gonadotropin-releasing hormone [K05252]
- trh (108231977): thyrotropin-releasing hormone [K05253]
- crhb (108230229): corticotropin-releasing hormone [K05256]
- 112450107: corticotropin-releasing hormone [K05256]
- ucn3l (108235060): urocortin 2/3 [K05257]
- 108241195: urocortin 2/3 [K05257]
- ghrh (108251004): growth hormone-releasing hormone [K05260]
- 108243459: parathyroid hormone [K05261]
- adcyap1a (108230232): pituitary adenylate cyclase-activating polypeptide [K05262]
- adcyap1b (108232947): pituitary adenylate cyclase-activating polypeptide [K05262]
- vip (108243283): vasoactive intestinal peptide [K05264]
- mlnr (108235992): growth hormone secretagogue receptor type 1 [K05266]
- 108249600: uncharacterized protein LOC108249600 [K05266]
- npb (108236394): preproneuropeptide B [K05267]
- 108241315: preproneuropeptide B [K05267]
- prlh2 (108243151): prolactin-releasing peptide [K05269]
- 108233234: leptin-B [K05424]
- smtla (108238150): somatolactin alpha precursor [K05438]
- gh1 (108243233): growth hormone 1 precursor [K05438]
- prl (108247088): prolactin precursor [K05439]
- prl2 (108249070): prolactin 2 isoform X1 [K05439]
- 108247082: thyroid hormone receptor alpha isoform X1 [K05547]
- 108247367: thyroid hormone receptor alpha [K05547]
- tspo (108231205): translocator protein [K05770]
- 108238983: glucocorticoid receptor [K05771]
- nr3c1 (108240578): glucocorticoid receptor [K05771]
- drd5a (108244075): D(1B) dopamine receptor [K05840]
- 108246626: D(1)-like dopamine receptor [K05840]
- 108251099: D(5)-like dopamine receptor [K05840]
- thrb (108249640): thyroid hormone receptor beta isoform X3 [K08362]
- kiss1rb (108233622): KISS1 receptor b [K08374]
- kiss1ra (108241638): KISS1 receptor a [K08374]
- npffr2a (108241861): neuropeptide FF receptor 2a [K08375]
- 108242591: neuropeptide FF receptor 2-like [K08375]
- 108244701: galanin receptor 2a [K08375]
- npbwr2b (108247141): neuropeptides B/W receptor type 2b [K08377]
- 108247771: pyroglutamylated RF-amide peptide receptor [K08378]
- p2ry8 (108232426): LOW QUALITY PROTEIN: P2Y purinoceptor 8 [K08386]
- p2ry11 (112451004): P2Y purinoceptor 11 [K08387]
- 108240816: P2Y purinoceptor 13 isoform X1 [K08388]
- 108240888: P2Y purinoceptor 13-like [K08388]
- 108240889: P2Y purinoceptor 13-like [K08388]
- 108250978: P2Y purinoceptor 14 isoform X1 [K08388]
- rxfp3.2b (108230604): relaxin family peptide receptor 3.2b [K08397]
- rxfp3 (108230953): relaxin-3 receptor 1 [K08397]
- 108234776: relaxin-3 receptor 1 [K08397]
- 108237893: relaxin-3 receptor 1 [K08397]
- 108239001: relaxin-3 receptor 1-like [K08397]
- 108239487: relaxin-3 receptor 1 [K08397]
- lhb (108245161): lutropin subunit beta [K08521]
- cga (108236176): glycoprotein hormones alpha chain [K08522]
- agt (108245247): angiotensinogen [K09821]
- 108248191: calcitonin [K12332]
- calca (108251240): calcitonin [K12332]
- admb (108244224): adrenomedullin [K12333]
- adma (108251030): adrenomedullin [K12333]
- pdyn (108249418): proenkephalin B (prodynorphin) [K15840]
- edn1 (108250397): endothelin-1 [K16366]
- si:ch211-202p1.5 (108240287): endothelin-2 [K16367]
- 108245964: endothelin-2 [K16367]
- edn2 (108249015): endothelin-2 [K16367]
- pgrmc1 (108238019): membrane-associated progesterone receptor component [K17278]
- pgrmc2 (108249915): membrane-associated progesterone receptor component [K17278]
- rln1 (108232743): relaxin 3 [K22000]
- rln3b (108236350): relaxin 3 [K22000]
- 108239288: relaxin 3 [K22000]
- insl5a (108238360): insulin-like 5 [K22001]
- insl3 (108244841): insulin-like 5 [K22001]
- ucn1 (108247071): urocortin [K23142]
- pth2 (108247008): tuberoinfundibular peptide of 39 residues [K23143]
- uts2d (119616778): urotensin-2B [K24267]
- 108246493: Ly-6/uPAR domain-containing protein 6 [K25367]
- gpha2 (108242885): glycoprotein hormone alpha-2 [K25483]
- 108242884: glycoprotein hormone beta-5 [K25484]
- gphb5 (108250814): glycoprotein hormone beta-5 [K25484]
- nms (108244177): neuromedin S [K25690]
- npvf (108239736): pro-FMRFamide-related neuropeptide VF [K25692]
- spx (108241869): spexin [K25694]
- paqr9 (108244241): membrane progestin receptor epsilon [K26170]
- tmem97 (108239350): sigma intracellular receptor 2 [K26171]
- ogfr (108231922): opioid growth factor receptor [K27951]
- ogfrl1 (108239123): opioid growth factor receptor [K27951]
- 108247245: opioid growth factor receptor [K27951]

This pathway is Neuroactive ligand-receptor interaction - Kryptolebias marmoratus (mangrove rivulus).
KEGG pathway kmr04080
